A KEGG organism pathway
Organism: Nitrosarchaeum sp. AC2 (Prokaryotes > Archaea > Nitrososphaerota > Nitrosarchaeum)
Projected from a reference pathway through KEGG orthologs, so not all of it need apply to this organism.

[Reactions]
- beta-Alanine => D-4'-Phosphopantothenate. ATP + (R)-4-Phosphopantoate + beta-Alanine <=> AMP + Diphosphate + D-4'-Phosphopantothenate (R09379, EC 6.3.2.36). Catalysed by 4-phosphopantoate---beta-alanine ligase: DSQ20_09755.
- 5,6-Dihydrouracil <=> 3-Ureidopropionate. 5,6-Dihydrouracil + H2O <=> 3-Ureidopropionate (R02269, EC 3.5.2.2). Catalysed by dihydropyrimidinase: DSQ20_01320.

Name of this pathway: beta-Alanine metabolism - Nitrosarchaeum sp. AC2
KEGG pathway nic00410
Class: Metabolism > Metabolism of other amino acids
